# Tryptophan metabolism - Pseudoalteromonas rubra
KEGG pathway prr00380
Organism: Pseudoalteromonas rubra (Prokaryotes > Bacteria > other Gammaproteobacteria > Pseudoalteromonas)
The steps and any description are KEGG's general ones. This genome's genes are matched to them by orthology.
Class: Metabolism > Amino acid metabolism

Reactions
3-Hydroxy-L-kynurenine => 3-Hydroxyanthranilate. 3-Hydroxy-L-kynurenine + H2O <=> 3-Hydroxyanthranilate + L-Alanine (R02668, EC 3.7.1.3). Catalysed by kynureninase: AT705_12400.
3-Hydroxyanthranilate => Cinnavalininate. 2 3-Hydroxyanthranilate + 4 Oxygen <=> Cinnavalininate + 2 Superoxide + 2 Hydrogen peroxide + 2 H+ (R02670, EC 1.11.1.21). Catalysed by catalase-peroxidase: AT705_19635.
Indolepyruvate => Indole-3-acetaldehyde. Indolepyruvate <=> Indole-3-acetaldehyde + CO2 (R01974, EC 4.1.1.74). Catalysed by indolepyruvate decarboxylase: AT705_06545.
L-Formylkynurenine => Formylanthranilate. L-Formylkynurenine + H2O <=> Formylanthranilate + L-Alanine (R03936, EC 3.7.1.3). Catalysed by kynureninase: AT705_12400.
L-Kynurenine => Anthranilate. L-Kynurenine + H2O <=> Anthranilate + L-Alanine (R00987, EC 3.7.1.3). Catalysed by kynureninase: AT705_12400.
3-Hydroxykynurenamine => 4,8-Dihydroxyquinoline. 3-Hydroxykynurenamine + Oxygen <=> 4,8-Dihydroxyquinoline + Ammonia + Hydrogen peroxide (R04907, EC 1.4.3.4). Catalysed by monoamine oxidase: AT705_03605, AT705_04370.
2-Oxoadipate => Glutaryl-CoA. 2-Oxoadipate + CoA + NAD+ <=> Glutaryl-CoA + CO2 + NADH + H+ (R01933, EC 1.2.1.-). Catalysed by dihydrolipoyl dehydrogenase: AT705_08475, AT705_22725; 2-oxoglutarate dehydrogenase E2 component (dihydrolipoamide succinyltransferase): AT705_04165.
Crotonoyl-CoA => (S)-3-Hydroxybutanoyl-CoA. (S)-3-Hydroxybutanoyl-CoA <=> Crotonoyl-CoA + H2O (R03026, EC 4.2.1.17). Catalysed by 3-hydroxyacyl-CoA dehydrogenase / enoyl-CoA hydratase / 3-hydroxybutyryl-CoA epimerase: fadJ (AT705_05345); 3-hydroxyacyl-CoA dehydrogenase / enoyl-CoA hydratase / 3-hydroxybutyryl-CoA epimerase / enoyl-CoA isomerase: fadB (AT705_12210).
(S)-3-Hydroxybutanoyl-CoA => Acetoacetyl-CoA. (S)-3-Hydroxybutanoyl-CoA + NAD+ <=> Acetoacetyl-CoA + NADH + H+ (R01975, EC 1.1.1.35). Catalysed by 3-hydroxyacyl-CoA dehydrogenase / enoyl-CoA hydratase / 3-hydroxybutyryl-CoA epimerase: fadJ; 3-hydroxyacyl-CoA dehydrogenase / enoyl-CoA hydratase / 3-hydroxybutyryl-CoA epimerase / enoyl-CoA isomerase: fadB.
Acetoacetyl-CoA => Acetyl-CoA. 2 Acetyl-CoA <=> CoA + Acetoacetyl-CoA (R00238, EC 2.3.1.9). Catalysed by acetyl-CoA C-acetyltransferase: AT705_04285.
5-Hydroxykynurenamine => 4,6-Dihydroxyquinoline. 5-Hydroxykynurenamine + H2O + Oxygen <=> 4,6-Dihydroxyquinoline + Ammonia + Hydrogen peroxide + H2O (R04908, EC 1.4.3.4). Catalysed by monoamine oxidase: AT705_03605, AT705_04370.
Serotonin => 5-Hydroxyindoleacetaldehyde. Serotonin + H2O + Oxygen <=> 5-Hydroxyindoleacetaldehyde + Ammonia + Hydrogen peroxide (R02908, EC 1.4.3.4). Catalysed by monoamine oxidase: AT705_03605, AT705_04370.
Tryptamine => Indole-3-acetaldehyde. Tryptamine + H2O + Oxygen <=> Indole-3-acetaldehyde + Ammonia + Hydrogen peroxide (R02173, EC 1.4.3.4). Catalysed by monoamine oxidase: AT705_03605, AT705_04370.
